EMBL GEMs Mycobacterium aurum: Vitamins and Cofactor Biosynthesis
Organism: Mycobacterium aurum
7 reactions and 4 genes.
The model file names no subsystems; reactions are grouped by the subsystem or pathway that their identifiers have in BiGG, VMH, KEGG or MetaCyc, so a group may be only a fragment of its pathway.

1. Acyl Carrier Protein Synthase (ACPS), EC 3.6.1.-
   CoA + H2O => 2 H+ + Pantetheine 4'-phosphate + Adenosine 3',5'-bisphosphate  (cytosol)
   Genes: WP_087027885.1

2. Hydroxymethylpyrimidine kinase (CTP) (HMPK2)
   4-Amino-5-hydroxymethyl-2-methylpyrimidine + CTP => 4-Amino-2-methyl-5-phosphomethylpyrimidine + CDP + H+  (cytosol)
   Genes: WP_087030512.1

3. Hydroxymethylpyrimidine kinase (UTP) (HMPK3)
   4-Amino-5-hydroxymethyl-2-methylpyrimidine + UTP => 4-Amino-2-methyl-5-phosphomethylpyrimidine + H+ + UDP  (cytosol)
   Genes: WP_087030512.1

4. Hydroxymethylpyrimidine kinase (GTP) (HMPK4)
   4-Amino-5-hydroxymethyl-2-methylpyrimidine + GTP => 4-Amino-2-methyl-5-phosphomethylpyrimidine + GDP + H+  (cytosol)
   Genes: WP_087030512.1

5. 2C-methyl-D-erythritol 2,4 cyclodiphosphate dehydratase (MECDPDH4)
   2-C-methyl-D-erythritol 2,4-cyclodiphosphate + H+ + Ferredoxin (reduced form 4:2) => 1-hydroxy-2-methyl-2-(E)-butenyl 4-diphosphate + H2O + Ferredoxin (oxidized form 4:2)  (cytosol)
   Genes: WP_087022023.1

6. 5,10-methylenetetrahydrofolate reductase (FADH2) (MTHFR), EC 1.7.99.5
   FADH2 + H+ + 5,10-Methylenetetrahydrofolate => 5-Methyltetrahydrofolate + FAD  (cytosol)

7. Phosphopantothenate-cysteine ligase (PPNCL), EC 6.3.2.5
   D-4'-Phosphopantothenate + CTP + L-Cysteine => N-((R)-4-Phosphopantothenoyl)-L-cysteine + CDP + H+ + Phosphate  (cytosol)
   Genes: WP_087022891.1